One subsystem of 293424.6 (emmamglass/bacterialvaginosis_interactions), a genome-scale metabolic model of uncultured Gardnerella sp.: 10 reactions and 6 genes.
The model file names no subsystems; reactions are grouped by the subsystem or pathway that their identifiers have in BiGG, VMH, KEGG or MetaCyc, so a group may be only a fragment of its pathway.
Gene identifiers with a prefix, such as lhg:JMUB5056_0323, appear to be sequence matches in KEGG and can belong to other species.

reaction | equation | compartment | EC | gene rule | PMID
Gtp 8,9-Hydrolase | H2O + GTP → Formamidopyrimidine nucleoside triphosphate + H+ | cytosol | 3.5.4.16 | lhg:JMUB5056_0323 | -
Formamidopyrimidine Nucleoside Triphosphate Amidohydrolase | H2O + Formamidopyrimidine nucleoside triphosphate ⇌ 2,5-Diaminopyrimidine nucleoside triphosphate + Formate + H+ | cytosol | 3.5.4.16 | lhg:JMUB5056_0323 | -
2,5-Diaminopyrimidine Nucleoside Triphosphate Mutase | 2,5-Diaminopyrimidine nucleoside triphosphate ⇌ 2,5-Diamino-6-(5'-triphosphoryl-3',4'-trihydroxy-2'-oxopentyl)- amino-4-oxopyrimidine | cytosol | 3.5.4.16 | lhg:JMUB5056_0323 | -
2-Amino-4-Hydroxy-6-(Erythro-1,2,3-Trihydroxypropyl) Dihydropteridine Triphosphate Hydrolase | 2,5-Diamino-6-(5'-triphosphoryl-3',4'-trihydroxy-2'-oxopentyl)- amino-4-oxopyrimidine → 7,8-Dihydroneopterin 3'-triphosphate + H2O | cytosol | 3.5.4.16 | lhg:JMUB5056_0323 | -
Aminodeoxychorismate Synthase | L-Glutamine + Chorismate ⇌ ADC + L-Glutamate | cytosol | 2.6.1.85 | rha:RHA1_ro06665 | -
7,8-dihydrofolate synthetase | Dihydropteroate + ATP + L-Glutamate → Dihydrofolate + ADP + Phosphate + H+ | cytosol | 6.3.2.12, 6.3.2.17 | gva:HMPREF0424_0464 | -
Dihydroneopterin Aldolase | Dihydroneopterin ⇌ Glycolaldehyde + 6-hydroxymethyl dihydropterin | cytosol | 4.1.2.25 | gvg:HMPREF0421_20443 | -
2-amino-4-hydroxy-6-hydroxymethyldihydropteridine diphosphokinase | 6-hydroxymethyl dihydropterin + ATP ⇌ 2-Amino-4-hydroxy-6-hydroxymethyl-7-8-dihydropteridinediphosphate + AMP + 2 H+ | cytosol | 2.7.6.3 | gva:HMPREF0424_0664 or gvg:HMPREF0421_20443 | -
(2-amino-4-hydroxy-7,8-dihydropteridin-6-yl)methyl-diphosphate:4-aminobenzoate 2-amino-4-hydroxydihydropteridine-6-methenyltransferase | ABEE + 2-Amino-4-hydroxy-6-hydroxymethyl-7-8-dihydropteridinediphosphate → PPi + Dihydropteroate | cytosol | 2.5.1.15 | gva:HMPREF0424_0665 | -
2-Amino-4-hydroxy-6-hydroxymethyl-7,8-dihydropteridine:4- | ABEE + 6-hydroxymethyl dihydropterin ⇌ H2O + Dihydropteroate | cytosol | 2.5.1.15 | gva:HMPREF0424_0665 | -

Subsystem: Folate biosynthesis